Oxidative phosphorylation in Ifrita kowaldi

Class: Energy metabolism. Proteins placed by automatic annotation (unreviewed entries).

Other members. Genes: Cox5a (IFRKOW_R05375, A0A7K6PCH9), Cox7b (IFRKOW_R09070, A0A7K6PLI0), Cox6a1 (IFRKOW_R06421, A0A7K6PWI9), Cox4i1_0 (IFRKOW_R11238, A0A7K6PYF0), Cox4i1_1 (IFRKOW_R15293, A0A7K6PYW0), Cox7c (IFRKOW_R04347, A0A7K6Q107)
